Ether lipid metabolism - Pectobacterium parvum
KEGG pathway ppav00565
Organism: Pectobacterium parvum (Prokaryotes > Bacteria > Enterobacteria > Pectobacterium)
Projected from a reference pathway through KEGG orthologs, so not all of it need apply to this organism.
Class: Metabolism > Lipid metabolism

[Reactions]
- O-1-Alk-1-enyl-2-acyl-sn-glycero-3-phosphoethanolamine => 1-(1-Alkenyl)-sn-glycero-3-phosphoethanolamine. O-1-Alk-1-enyl-2-acyl-sn-glycero-3-phosphoethanolamine + H2O <=> 1-(1-Alkenyl)-sn-glycero-3-phosphoethanolamine + Carboxylate (R07379, EC 3.1.1.4). Catalysed by phospholipase A1/A2: pldA (LOZ86_02460).
- 1-Radyl-2-acyl-sn-glycero-3-phosphocholine => 1-Organyl-2-lyso-sn-glycero-3-phosphocholine. 1-Radyl-2-acyl-sn-glycero-3-phosphocholine + H2O <=> 1-Organyl-2-lyso-sn-glycero-3-phosphocholine + Carboxylate (R07387, EC 3.1.1.4). Catalysed by phospholipase A1/A2: pldA.
